Tetrahydrofolate interconversion in Bradyrhizobium oligotrophicum S58

Class: One-carbon metabolism. Proteins placed by automatic annotation (unreviewed entries).

Member: glycine hydroxymethyltransferase (EC 2.1.2.1); D-alanine 2-hydroxymethyltransferase (EC 2.1.2.7). Genes: glyA (S58_33170, M4Z761)
  (6R)-5,10-methylene-5,6,7,8-tetrahydrofolate + glycine + H2O = (6S)-5,6,7,8-tetrahydrofolate + L-serine [RHEA:15481]
  (6R)-5,10-methylene-5,6,7,8-tetrahydrofolate + D-alanine + H2O = 2-methylserine + (6S)-5,6,7,8-tetrahydrofolate [RHEA:10064]
Member: methylenetetrahydrofolate reductase (NADH) (EC 1.5.1.54); methylenetetrahydrofolate reductase [NAD(P)H] (EC 1.5.1.20). Genes: S58_66340 (M4ZGH5)
  (6S)-5-methyl-5,6,7,8-tetrahydrofolate + NAD(+) = (6R)-5,10-methylene-5,6,7,8-tetrahydrofolate + NADH + H(+) [RHEA:19821]
Member: methylenetetrahydrofolate dehydrogenase (NADP(+)) (EC 1.5.1.5); methenyltetrahydrofolate cyclohydrolase (EC 3.5.4.9). Genes: folD (S58_02810, M4ZJ47)
  (6R)-5,10-methylene-5,6,7,8-tetrahydrofolate + NADP(+) = (6R)-5,10-methenyltetrahydrofolate + NADPH [RHEA:22812]
  (6R)-5,10-methenyltetrahydrofolate + H2O = (6R)-10-formyltetrahydrofolate + H(+) [RHEA:23700]
